S-adenosyl-L-methionine biosynthesis in Spermophilus dauricus

Class: Amino-acid biosynthesis. Proteins placed by automatic annotation (unreviewed entries).

Sub-pathway: S-adenosyl-L-methionine from L-methionine
Step 1 of 1: methionine adenosyltransferase (EC 2.5.1.6). Genes: ENSSDAG00000002261.1 (A0A8C9NZM5), ENSSDAG00000008543.1 (A0A8C9UMX2)
  L-methionine + ATP + H2O = S-adenosyl-L-methionine + phosphate + diphosphate [RHEA:21080]

Not placed at a step:
Other members. Genes: ENSSDAG00000016367.1 (A0A8C9Q4M1)
